Cell cycle organisation > organellar DNA replication > DNA gyrase complex > subunit B
Carica papaya, MapMan bin assignment (PLAZA 5.0)

Identifier: 13.5.3.2
Parent bin: Cell cycle organisation > organellar DNA replication > DNA gyrase complex

Genes assigned to this bin (1):
- Cpa.g.sc5.163
